One subsystem of EMBL GEMs Halomicronema hongdechloris C2206, a genome-scale metabolic model of Halomicronema hongdechloris C2206: 3 reactions and 4 genes.
The model file names no subsystems; reactions are grouped by the subsystem or pathway that their identifiers have in BiGG, VMH, KEGG or MetaCyc, so a group may be only a fragment of its pathway.

reaction | equation | compartment | EC | gene rule | PMID
ACP1 FMN | FMN + H2O -> Phosphate + Riboflavin | cytosol | 3.1.3.2 | WP_080806537.1 | -
GTP cyclohydrolase II | GTP + 3 H2O -> Formate + 2 H+ + Diphosphate + 2 5 Diamino 6 hydroxy 4 5 phosphoribosylamino pyrimidine | cytosol | - | WP_080809922.1 or WP_080814052.1 | -
Diaminohydroxyphosphoribosylaminopyrimidine deaminase | H+ + H2O + 2 5 Diamino 6 hydroxy 4 5 phosphoribosylamino pyrimidine -> 5-Amino-6-(5'-phosphoribosylamino)uracil + Ammonium | cytosol | - | WP_080808644.1 | -

Genes: WP_080806537.1, WP_080808644.1, WP_080809922.1, WP_080814052.1

Subsystem: Riboflavin metabolism